One subsystem of EMBL GEMs Lentibacillus halodurans CGMCC 1 3702, a genome-scale metabolic model of Lentibacillus halodurans CGMCC 1 3702: 4 reactions and 3 genes.
The model file names no subsystems; reactions are grouped by the subsystem or pathway that their identifiers have in BiGG, VMH, KEGG or MetaCyc, so a group may be only a fragment of its pathway.

1. DCMP deaminase, EC 3.5.4.12
   DCMP + H+ + H2O <-> DUMP + Ammonium  (cytosol)
   Genes: WP_090232043.1

2. Pyrimidine-nucleoside phosphorylase (cytosine), EC 2.4.2.2
   Cytosine + Alpha-D-Ribose 1-phosphate -> Cytidine + Phosphate  (cytosol)
   Genes: WP_090232427.1

3. ITP:cytidine 5'-phosphotransferase, EC 2.7.1.48
   Cytidine + ITP -> CMP + H+ + IDP  (cytosol)
   Genes: WP_090231987.1

4. Uridine kinase (ITP:Uridine), EC 2.7.1.48
   ITP + Uridine -> H+ + IDP + UMP  (cytosol)
   Genes: WP_090231987.1

Subsystem: Pyrimidine metabolism